A KEGG organism pathway
Organism: Alpha proteobacterium HIMB5 (Prokaryotes > Bacteria > Alphaproteobacteria > unclassified Pelagibacteraceae)
Projected from a reference pathway through KEGG orthologs, so not all of it need apply to this organism.

Reaction sequence 1 (genes listed for only part of it)
Step 1: Chorismate <=> 4-Hydroxybenzoate. Reaction R01302. No gene is listed for this step.
Step 2: 4-Hydroxybenzoate + all-trans-Polyprenyl diphosphate => 4-Hydroxy-3-polyprenylbenzoate. all-trans-Polyprenyl diphosphate + 4-Hydroxybenzoate <=> 4-Hydroxy-3-polyprenylbenzoate + Diphosphate (R05000, EC 2.5.1.39). Catalysed by 4-hydroxybenzoate polyprenyltransferase: HIMB5_00001080.
Step 3: 4-Hydroxy-3-polyprenylbenzoate => 2-Polyprenylphenol. Reaction R04985. No gene is listed for this step.
Step 4: 2-Polyprenylphenol => 2-Polyprenyl-6-hydroxyphenol. Reaction R08768. No gene is listed for this step.
Step 5: 2-Polyprenyl-6-hydroxyphenol => 2-Polyprenyl-6-methoxyphenol. 2-Polyprenyl-6-hydroxyphenol + S-Adenosyl-L-methionine <=> 2-Polyprenyl-6-methoxyphenol + S-Adenosyl-L-homocysteine (R08769, EC 2.1.1.222). Catalysed by 2-polyprenyl-6-hydroxyphenyl methylase / 3-demethylubiquinone-9 3-methyltransferase: HIMB5_00011460.
Step 6: 2-Polyprenyl-6-methoxyphenol => 2-Methoxy-6-all-trans-polyprenyl-1,4-benzoquinol. 2-Polyprenyl-6-methoxyphenol + Oxygen <=> 2-Methoxy-6-all-trans-polyprenyl-1,4-benzoquinol + H2O (R12658, EC 1.14.13.-). Catalysed by 2-octaprenyl-6-methoxyphenol hydroxylase: HIMB5_00013930.
Step 7: 2-Methoxy-6-all-trans-polyprenyl-1,4-benzoquinol => 5-Methoxy-2-methyl-3-(all-trans-polyprenyl)benzene-1,4-diol. S-Adenosyl-L-methionine + 2-Methoxy-6-all-trans-polyprenyl-1,4-benzoquinol <=> S-Adenosyl-L-homocysteine + 5-Methoxy-2-methyl-3-(all-trans-polyprenyl)benzene-1,4-diol (R09737, EC 2.1.1.201). Catalysed by demethylmenaquinone methyltransferase / 2-methoxy-6-polyprenyl-1,4-benzoquinol methylase: HIMB5_00013100.
Step 8: 5-Methoxy-2-methyl-3-(all-trans-polyprenyl)benzene-1,4-diol => 3-Demethylubiquinol. 5-Methoxy-2-methyl-3-(all-trans-polyprenyl)benzene-1,4-diol + Reduced acceptor + Oxygen <=> 3-Demethylubiquinol + Acceptor + H2O (R12067, EC 1.14.99.60). Catalysed by 3-demethoxyubiquinol 3-hydroxylase: HIMB5_00012970.
Step 9: 3-Demethylubiquinol => Ubiquinol. S-Adenosyl-L-methionine + 3-Demethylubiquinol <=> S-Adenosyl-L-homocysteine + Ubiquinol (R12657, EC 2.1.1.64). Catalysed by 2-polyprenyl-6-hydroxyphenyl methylase / 3-demethylubiquinone-9 3-methyltransferase: HIMB5_00011460.

Further reactions
- Demethylmenaquinol => Menaquinol. Demethylmenaquinol + S-Adenosyl-L-methionine <=> Menaquinol + S-Adenosyl-L-homocysteine (R09736, EC 2.1.1.163). Catalysed by demethylmenaquinone methyltransferase / 2-methoxy-6-polyprenyl-1,4-benzoquinol methylase: HIMB5_00013100.
- Phylloquinone => Phylloquinol. Phylloquinone + NADH + H+ <=> Phylloquinol + NAD+ (R03816, EC 1.6.5.2). Catalysed by NAD(P)H dehydrogenase (quinone): HIMB5_00008940.
- Links 2-Polyprenyl-3-methyl-6-methoxy-1,4-benzoquinone and 2-Polyprenyl-3-methyl-5-hydroxy-6-methoxy-1,4-benzoquinone. 2-Polyprenyl-3-methyl-6-methoxy-1,4-benzoquinone + Reduced acceptor + Oxygen <=> 2-Polyprenyl-3-methyl-5-hydroxy-6-methoxy-1,4-benzoquinone + Acceptor + H2O (R08775, EC 1.14.13.-). Catalysed by 3-demethoxyubiquinol 3-hydroxylase: HIMB5_00012970.
- Menaquinone => Menaquinol. Menaquinone + H+ + NADH <=> Menaquinol + NAD+ (R02964, EC 1.6.5.2). Catalysed by NAD(P)H dehydrogenase (quinone): HIMB5_00008940.
- 2-Polyprenyl-6-methoxyphenol + Oxygen <=> 2-Polyprenyl-6-methoxy-1,4-benzoquinone + H2O (R08773, EC 1.14.13.-). Catalysed by 2-octaprenyl-6-methoxyphenol hydroxylase: HIMB5_00013930.
- 2-Polyprenyl-6-methoxy-1,4-benzoquinone + S-Adenosyl-L-methionine <=> 2-Polyprenyl-3-methyl-6-methoxy-1,4-benzoquinone + S-Adenosyl-L-homocysteine (R08774). Catalysed by demethylmenaquinone methyltransferase / 2-methoxy-6-polyprenyl-1,4-benzoquinol methylase: HIMB5_00013100.

Compounds on the reference map, across all species
L-Tyrosine; 4-Hydroxybenzoate; p-Coumaroyl-CoA; Chorismate; Geranyl diphosphate; Geranylgeranyl diphosphate; Ubiquinol; Ubiquinone; trans-Cinnamate; Homogentisate; 4-Coumarate; Menaquinone; Isochorismate; 3-(4-Hydroxyphenyl)pyruvate; Phylloquinone; alpha-Tocopherol; gamma-Tocopherol; 2-Succinylbenzoate; 4-Hydroxybenzoyl-CoA; 2-Succinylbenzoyl-CoA; Phylloquinol; 1,4-Dihydroxy-2-naphthoate; (R)-3-(4-Hydroxyphenyl)lactate; 4-(beta-D-Glucosyloxy)benzoate; all-trans-Nonaprenyl diphosphate; Phytyl diphosphate; 2-Polyprenylphenol; (1R,6R)-6-Hydroxy-2-succinylcyclohexa-2,4-diene-1-carboxylate; Menaquinol; all-trans-Polyprenyl diphosphate; 4-Hydroxy-3-polyprenylbenzoate; Vitamin K1 epoxide; Spirodilactone; Geranylhydroquinone; 2-Phytyl-1,4-naphthoquinone; delta-Tocopherol; beta-Tocopherol; alpha-Tocotrienol; beta-Tocotrienol; gamma-Tocotrienol; delta-Tocotrienol; 1,4-Dihydroxy-2-naphthoyl-CoA; 2-Methyl-6-phytylquinol; 2,3-Dimethyl-5-phytylquinol; 2-Succinyl-5-enolpyruvyl-6-hydroxy-3-cyclohexene-1-carboxylate; Plastoquinol-9; Futalosine; Dehypoxanthine futalosine; Cyclic dehypoxanthine futalosine; 1,4-Dihydroxy-6-naphthoate; Shikonin; 2-Polyprenyl-6-hydroxyphenol; 2-Polyprenyl-6-methoxyphenol; 3,4-Dihydroxy-5-polyprenylbenzoate; 3-Methoxy-4-hydroxy-5-polyprenylbenzoate; 2-Polyprenyl-3-methyl-6-methoxy-1,4-benzoquinone; 2-Polyprenyl-3-methyl-5-hydroxy-6-methoxy-1,4-benzoquinone; 2-Methyl-6-solanyl-1,4-benzoquinol; Geranyl-hydroxybenzoate; 3''-Hydroxy-geranylhydroquinone; Deoxyshikonin; Dihydroechinofuran; Dihydroshikonofuran; Demethylmenaquinol; 2-Methoxy-6-all-trans-polyprenyl-1,4-benzoquinol; 5-Methoxy-2-methyl-3-(all-trans-polyprenyl)benzene-1,4-diol; 2,3-Epoxymenaquinone; 6-Geranylgeranyl-2-methylbenzene-1,4-diol; 6-Geranylgeranyl-2,3-dimethylbenzene-1,4-diol; 3-[(1-Carboxyvinyl)oxy]benzoate; 6-Amino-6-deoxyfutalosine; Demethylphylloquinol; 3-Demethylubiquinol; 2-Carboxy-1,4-naphthoquinone

The pathway described above: Ubiquinone and other terpenoid-quinone biosynthesis - Alpha proteobacterium HIMB5
KEGG pathway apm00130
Class: Metabolism > Metabolism of cofactors and vitamins

Ubiquinone (UQ), also called coenzyme Q, and plastoquinone (PQ) are electron carriers in oxidative phosphorylation and photosynthesis, respectively. The quinoid nucleus of ubiquinone is derived from the shikimate pathway; 4-hydroxybenzoate is directly formed from chorismate in bacteria, while it can be formed from either chorismate or tyrosine in yeast. The following biosynthesis of terpenoid moiety involves reactions of prenylation, decarboxylation, and three hydroxylations alternating with three methylations. The order of these reactions are somewhat different between bacteria and yeast. Phylloquinone (vitamin K1), menaquinone (vitamin K2), and tocopherol (vitamin E) are fat-soluble vitamins. Phylloquinone is a compound present in all photosynthetic plants serving as a cofactor for photosystem I-mediated electron transport. Menaquinone is an obligatory component of the electron-transfer pathway in bacteria.

Related pathways
- Oxidative phosphorylation; Phenylalanine, tyrosine and tryptophan biosynthesis; Terpenoid backbone biosynthesis
